# polyamine metabolism > synthesis > ornithine decarboxylase;amino acid metabolism > synthesis > aspartate family > lysine

Organism: Chlamydomonas reinhardtii
Source: MapMan bin assignment (MapMan 3, JGI v5.5)

polyamine metabolism > synthesis > ornithine decarboxylase;amino acid metabolism > synthesis > aspartate family > lysine > diaminopimelate decarboxylase (1):
CHLRE_03g159500v5

Parent bin: polyamine metabolism > synthesis > ornithine decarboxylase;amino acid metabolism > synthesis > aspartate family
Child terms with annotated genes: polyamine metabolism > synthesis > ornithine decarboxylase;amino acid metabolism > synthesis > aspartate family > lysine > diaminopimelate decarboxylase (1)
